Fructose and mannose metabolism - Cucurbita pepo subsp. pepo (vegetable marrow)
KEGG pathway cpep00051
Organism: Cucurbita pepo subsp. pepo (vegetable marrow) (Eukaryotes > Plants > Eudicots > Cucumber family)
The steps and any description are KEGG's general ones. This genome's genes are matched to them by orthology.
Class: Metabolism > Carbohydrate metabolism

[GDP-Man biosynthesis, Man => GDP-Man (module M01015, complete in this genome)]
1) D-Mannose => D-Mannose 6-phosphate. ATP + D-Mannose <=> ADP + D-Mannose 6-phosphate (R01326, EC 2.7.1.1). Catalysed by hexokinase: 111777790, 111780007, 111780365, 111805175, HKL3 (111803143), 111798227, 111792665, 111794881, HXK3 (111797133), 111792250.
2) D-Mannose 6-phosphate <=> D-Mannose 1-phosphate (R01818, EC 5.4.2.8). Catalysed by phosphomannomutase: PMM (111779242).
3) D-Mannose 1-phosphate => GDP-mannose. GTP + D-Mannose 1-phosphate <=> Diphosphate + GDP-mannose (R00885, EC 2.7.7.13). Catalysed by mannose-1-phosphate guanylyltransferase: 111780153, 111808866, 111790814, 111793171, 111801665.

[GDP-L-Fuc biosynthesis, GDP-Man => GDP-L-Fuc (module M01016, complete in this genome)]
1) GDP-mannose => GDP-4-dehydro-6-deoxy-D-mannose. GDP-mannose <=> GDP-4-dehydro-6-deoxy-D-mannose + H2O (R00888, EC 4.2.1.47). Catalysed by GDPmannose 4,6-dehydratase: 111810206, 111806941.
2) GDP-4-dehydro-6-deoxy-D-mannose => GDP-L-fucose. GDP-L-fucose + NADP+ <=> GDP-4-dehydro-6-deoxy-D-mannose + NADPH + H+ (R05692, EC 1.1.1.271). Catalysed by GDP-L-fucose synthase: 111784881.

[Further reactions]
D-Fructose 6-phosphate <=> D-Mannose 6-phosphate. D-Mannose 6-phosphate <=> D-Fructose 6-phosphate (R00772, EC 5.3.1.8). Catalysed by mannose-6-phosphate isomerase: 111787476, 111776514, 111789871, 111808100.
D-Fructose => D-Fructose 6-phosphate. ATP + D-Fructose <=> ADP + D-Fructose 6-phosphate (R00760, EC 2.7.1.1, 2.7.1.4). Catalysed by hexokinase: 111777790, 111780007, 111780365, 111805175, HKL3, 111798227, 111792665, 111794881, HXK3, 111792250; fructokinase: 111778187, 111794565, 111806509, 111808042, 111790056.
D-Fructose 6-phosphate => D-Fructose 1,6-bisphosphate. ATP + D-Fructose 6-phosphate <=> ADP + D-Fructose 1,6-bisphosphate (R00756, EC 2.7.1.11). Catalysed by 6-phosphofructokinase 1: 111780677, 111788689, 111779813, 111780304, 111793951, PFK2 (111804266), 111809801.
D-Fructose 1,6-bisphosphate => D-Fructose 6-phosphate. D-Fructose 1,6-bisphosphate + H2O <=> D-Fructose 6-phosphate + Orthophosphate (R00762, EC 3.1.3.11). Catalysed by fructose-1,6-bisphosphatase I: 111781510, 111782221, FBP (111787633), 111811144, 111803306, 111797519.
D-Fructose 6-phosphate <=> D-Fructose 1,6-bisphosphate. Diphosphate + D-Fructose 6-phosphate <=> Orthophosphate + D-Fructose 1,6-bisphosphate (R00764, EC 2.7.1.90). Catalysed by diphosphate-dependent phosphofructokinase: 111782207, 111788981, 111787948, 111783380, 111779189, 111803962.
D-Fructose 1,6-bisphosphate <=> D-Glyceraldehyde 3-phosphate. D-Fructose 1,6-bisphosphate <=> Glycerone phosphate + D-Glyceraldehyde 3-phosphate (R01068, EC 4.1.2.13). Catalysed by fructose-bisphosphate aldolase, class I: 111786486, 111787723, 111781867, 111784549, 111784315, 111776953, 111791807, 111803562, 111795850, 111800274, 111808343, 111797149.
D-Glyceraldehyde 3-phosphate <=> Glycerone phosphate (R01015, EC 5.3.1.1). Catalysed by triosephosphate isomerase (TIM): 111776843, 111777427, 111794477, 111794478, 111795181.
beta-D-Fructose 2,6-bisphosphate => D-Fructose 6-phosphate. beta-D-Fructose 2,6-bisphosphate + H2O <=> D-Fructose 6-phosphate + Orthophosphate (R00763, EC 3.1.3.46). Catalysed by 6-phosphofructo-2-kinase / fructose-2,6-biphosphatase 3: 111777595, 111794410.
D-Fructose 1-phosphate <=> Glycerone phosphate + D-Glyceraldehyde (R02568, EC 4.1.2.13). Catalysed by fructose-bisphosphate aldolase, class I: 111786486, 111787723, 111781867, 111784549, 111784315, 111776953, 111791807, 111803562, 111795850, 111800274, 111808343, 111797149.
beta-D-Fructose 2,6-bisphosphate => beta-D-Fructose 6-phosphate. beta-D-Fructose 2,6-bisphosphate + H2O <=> beta-D-Fructose 6-phosphate + Orthophosphate (R02731, EC 3.1.3.46). Catalysed by 6-phosphofructo-2-kinase / fructose-2,6-biphosphatase 3: 111777595, 111794410.
1,4-beta-D-Mannan => D-Mannose. 1,4-beta-D-Mannan + (n-1) H2O <=> n D-Mannose (R01332, EC 3.2.1.78). Catalysed by mannan endo-1,4-beta-mannosidase: 111787930, 111781879, 111777431, 111801015, 111803930, 111808549, 111796691, 111795838.
ADP-mannose => D-Mannose 1-phosphate. ADP-mannose + H2O <=> AMP + D-Mannose 1-phosphate (R02677, EC 3.6.1.21). Catalysed by ADP-sugar diphosphatase: NUDX14 (111808124).
D-Sorbitol <=> D-Fructose. D-Sorbitol + NAD+ <=> D-Fructose + NADH + H+ (R00875, EC 1.1.1.14). Catalysed by L-iditol 2-dehydrogenase: 111810563.
alpha-D-Glucose <=> D-Fructose (R00878, EC 5.3.1.5). Catalysed by xylose isomerase: 111798385.

[Modules complete in this genome]
Ascorbate biosynthesis, plants, fructose-6P => ascorbate (M00114)
GDP-L-Fuc biosynthesis, GDP-Man => GDP-L-Fuc (M01016)
GDP-Man biosynthesis, Man => GDP-Man (M01015)
GDP-Man biosynthesis, Fru-6P => GDP-Man (M01000)
